pyrimidine deoxyribonucleotides de novo biosynthesis I

Organism: Solanum melongena
Source: EggplantCyc enzyme list, placed on PMN pathways by enzyme name (computationally predicted pathway/genome database)

Reactions in order:
1. UDP + a reduced thioredoxin => dUDP + an oxidized thioredoxin + H2O (EC 1.17.4.1; UDPREDUCT-RXN)
   enzyme: ribonucleoside-diphosphate reductase, encoded by SME2.5_02389.1_G00010.1, SME2.5_03214.1_G00010.1, SME2.5_04131.1_G00003.1, SME2.5_00422.1_G00019.1
2. ATP + dUDP => ADP + dUTP (EC 2.7.4.6; DUDPKIN-RXN)
   no enzyme is linked to this step in the database
3. dUTP + H2O => H+ + dUMP + diphosphate (EC 3.6.1.23, 3.6.1.9; DUTP-PYROP-RXN)
   enzyme: dUTP diphosphatase, encoded by SME2.5_01872.1_G00001.1, SME2.5_00079.1_G00013.1, SME2.5_14973.1_G00002.1, SME2.5_02230.1_G00011.1, SME2.5_16278.1_G00001.1, SME2.5_16638.1_G00001.1, SME2.5_02849.1_G00003.1, SME2.5_03113.1_G00006.1, SME2.5_03435.1_G00002.1, SME2.5_04254.1_G00003.1, SME2.5_04582.1_G00003.1, SME2.5_00489.1_G00007.1, SME2.5_06227.1_G00004.1, SME2.5_06728.1_G00005.1, SME2.5_00935.1_G00006.1
4. a 5,10-methylenetetrahydrofolate + dUMP => dTMP + a 7,8-dihydrofolate (EC 2.1.1.45; THYMIDYLATESYN-RXN)
   enzyme: thymidylate synthase, encoded by SME2.5_00925.1_G00002.1
5. ATP + dTMP => ADP + dTDP (EC 2.7.4.12, 2.7.4.13, 2.7.4.9; DTMPKI-RXN)
   enzyme: dTMP kinase, encoded by SME2.5_16820.1_G00003.1, SME2.5_00283.1_G00011.1, SME2.5_04329.1_G00001.1
6. ATP + dTDP => ADP + dTTP (EC 2.7.4.6; DTDPKIN-RXN)
   no enzyme is linked to this step in the database
7. H2O + CTP => H+ + phosphate + CDP (EC 3.6.1.15; RXN-12195)
   no enzyme is linked to this step in the database
8. CDP + a reduced thioredoxin => dCDP + an oxidized thioredoxin + H2O (EC 1.17.4.1; CDPREDUCT-RXN)
   enzyme: ribonucleoside-diphosphate reductase, encoded by SME2.5_02389.1_G00010.1, SME2.5_03214.1_G00010.1, SME2.5_04131.1_G00003.1, SME2.5_00422.1_G00019.1
9. ATP + dCDP => ADP + dCTP (EC 2.7.4.6; DCDPKIN-RXN)
   no enzyme is linked to this step in the database

Genes (23): SME2.5_02389.1_G00010.1, SME2.5_03214.1_G00010.1, SME2.5_04131.1_G00003.1, SME2.5_00422.1_G00019.1, SME2.5_01872.1_G00001.1, SME2.5_00079.1_G00013.1, SME2.5_14973.1_G00002.1, SME2.5_02230.1_G00011.1, SME2.5_16278.1_G00001.1, SME2.5_16638.1_G00001.1, SME2.5_02849.1_G00003.1, SME2.5_03113.1_G00006.1, SME2.5_03435.1_G00002.1, SME2.5_04254.1_G00003.1, SME2.5_04582.1_G00003.1, SME2.5_00489.1_G00007.1, SME2.5_06227.1_G00004.1, SME2.5_06728.1_G00005.1, SME2.5_00935.1_G00006.1, SME2.5_00925.1_G00002.1, SME2.5_16820.1_G00003.1, SME2.5_00283.1_G00011.1, SME2.5_04329.1_G00001.1

Identifier: PWY-7184
Pathway class: Metabolic Clusters; Pyrimidine Deoxyribonucleotide De Novo Biosynthesis
Part of: superpathway of pyrimidine deoxyribonucleotides de novo biosynthesis; superpathway of pyrimidine deoxyribonucleotides de novo biosynthesis (E. coli)
Evidence in the reference record: experimental

Summary (from the reference record of this pathway):
General Background Pyrimidine and purine nucleoside triphosphates are the activated precursors of DNA and RNA. The pyrimidine deoxyribonucleoside triphosphates dCTP and dTTP are incorporated into DNA while the ribonucleoside triphosphates CTP and UTP are incorporated into RNA. In addition, their diphosphates form activated derivatives of other molecules, such as UDP-α-D-glucose, CMP-3-deoxy-β-D-manno-octulosonate and dTDP-α-D-fucopyranose, for use in biosynthesis of polysaccharides, glycoproteins and phospholipids [PMID 9576794, 12369616, 16024685, 16669783]. In addition to de novo biosynthesis, salvage pathways reutilize exogenous free bases and nucleosides and some of the resulting pyrimidine nucleotides can enter the de novo biosynthesis pathways (see pyrimidine ribonucleosides salvage I, pyrimidine nucleobases salvage I and pyrimidine deoxyribonucleosides salvage). The de novo biosynthetic pathways consume relatively large amounts of high energy phosphate and reducing power, and thus organisms prefer to use salvage pathways when possible. However, the de novo biosynthetic pathways are necessary when exogenous precursors are limiting. In order to conserve resources, the de novo pathways are regulated both by allosteric enzymes and at the gene expression level. These essential, evolutionarily conserved biosynthetic and salvage pathways are found in both prokaryotes and eukaryotes. About This Pathway The pathway shown here illustrates the most common route in which pyrimidine ribonucleotides (CDP and UDP) are converted to their corresponding deoxyribonucleotides, and the DNA-specific thymine deoxyribonucleoside triphosphate dTTP is formed. It is found in archaea, bacteria, fungi, plants and animals. Deoxyribonucleotides are synthesized by reduction of ribonucleotides at the C2' position, which in this pathway is catalyzed by the rate-limiting enzyme EC 1.17.4.1, ribonucleoside-diphosphate reductase. Since this enzyme, which plays a central role in DNA replication and repair, can only perform the reduction of nucleoside-diphosphates, the conversion of the product of de novo biosynthesis, UMP, to a deoxyuridine form requires phosphorylation to UDP followed by reduction to dUDP. Likewise, reduction of the first cytidine-nucleotide that is formed de novo, CTP, to a deoxycytidine form requires dephosphorylation to CDP followed by reduction to dCDP. Formation of the DNA-specific end product dTTP requires reductive methylation of dUMP to dTMP by 5,10-methylenetetrahydropteroyl mono-L-glutamate catalyzed by thymidylate synthase, EC 2.1.1.45 (some organisms have an alternative enzyme, as described in pyrimidine deoxyribonucleotides de novo biosynthesis III). The enzyme only accepts the mono-phosphorylated form dUMP. Thus, the first deoxyuridine nucleotide that is formed, dUDP, needs to be converted to the monophosphate form before it can be reduced/methylated. This is achieved in two steps - phosphorylation to dUTP, followed by the removal of a diphosphate group, resulting in dUMP. Once dTMP is formed, two phosphorylations follow to form dTTP. The first step is catalyzed by the highly specific thymidylate kinase, while the second step is catalyzed by the broad substrate range enzyme nucleoside diphosphate kinase. In organisms that contain the enzyme dCTP deaminase (EC 3.5.4.13"), a second route forms dUMP from dCDP (see pyrimidine deoxyribonucleotides de novo biosynthesis II).
